L-serine biosynthesis in Striga asiatica

Class: Amino-acid biosynthesis. Proteins placed by automatic annotation (unreviewed entries).

Sub-pathway: L-serine from 3-phospho-D-glycerate
Step 1 of 3: phosphoglycerate dehydrogenase (EC 1.1.1.95). Genes: STAS_13330 (A0A5A7PVQ2), STAS_18937 (A0A5A7QB15), STAS_29760 (A0A5A7R7I5)
  (2R)-3-phosphoglycerate + NAD(+) = 3-phosphooxypyruvate + NADH + H(+) [RHEA:12641]
Step 2 of 3: phosphoserine transaminase (EC 2.6.1.52). Genes: STAS_01872 (A0A5A7P195), STAS_11123 (A0A5A7PPS4)
  O-phospho-L-serine + 2-oxoglutarate = 3-phosphooxypyruvate + L-glutamate [RHEA:14329]
  4-(phosphooxy)-L-threonine + 2-oxoglutarate = (R)-3-hydroxy-2-oxo-4-phosphooxybutanoate + L-glutamate [RHEA:16573]
Step 3 of 3: phosphoserine phosphatase (EC 3.1.3.3). Genes: STAS_22993 (A0A5A7QQ38)
  O-phospho-L-serine + H2O = L-serine + phosphate [RHEA:21208]
